Organism: Brassica oleracea
Source: MapMan bin assignment (PLAZA 5.0)

Genes assigned to this bin (1):
- BolC7t41385H

MapMan bin: Amino acid metabolism > biosynthesis > aspartate family > aspartate-derived amino acids > methionine > salvage pathway > methylthioribose-1-phosphate isomerase (MTI)
Identifier: 4.1.2.2.6.4.3
Parent bin: Amino acid metabolism > biosynthesis > aspartate family > aspartate-derived amino acids > methionine > salvage pathway
